Organism: Saccharomyces cerevisiae

Inferred computationally, by protein orthology, from the curated human pathway; names of forms and residue numbers follow that pathway's proteins.

Steps in order:

(1) ETA is phosphorylated to PETA by CHK/ETNK
Inputs: ATP + ETA
Outputs: ADP + PETA
Compartment: cytosol
Catalysed by: CHK dimer, ethanolamine kinase activity (EC 2.7.1.82)
Where:
  ETA = ethanolaminium(1+)
  PETA = O-phosphoethanolamine
  CHK dimer = any of CHKA:CHKA, CHKB:CHKB, CHKA:CHKB
  CHKA:CHKA = complex of 2 CKI1(1-457)
  CHKB:CHKB = complex of 2 Homologues of CHKB
  Homologues of CHKB = any of CKI1(2-395), EKI1
  CHKA:CHKB = complex of Homologues of CHKB, CKI1(1-457)
PMID: 11044454, 19915674
Next: step 2

(2) PETA and CTP are condensed to CDP-ETA by PCY2
Inputs: PETA + CTP
Outputs: PPi + CDP-ETA
Compartment: cytosol
Catalysed by: PCYT2 dimer [endoplasmic reticulum membrane], ethanolamine-phosphate cytidylyltransferase activity (EC 2.7.7.14)
Where:
  CDP-ETA = CDP-ethanolamine(1-)
  PCYT2 dimer = complex of 2 ECT1
PMID: 18583706, 9083101
Next: step 4

(3) PA is dephosphorylated to DAG by LPIN
Inputs: PA [endoplasmic reticulum membrane] + H2O [cytosol]
Outputs: Pi [cytosol] + DAG [endoplasmic reticulum membrane]
Catalysed by: LPIN [endoplasmic reticulum membrane], phosphatidate phosphatase activity (EC 3.1.3.4)
Where:
  PA = phosphatidate(2-)
  DAG = 1,2-diacyl-sn-glycerol
  LPIN = any of LPIN1:Mg2+, LPIN2:Mg2+, LPIN3:Mg2+
  LPIN1:Mg2+ = complex of Mg2+, PAH1(1-890)
  LPIN2:Mg2+ = complex of PAH1(1-896), Mg2+
  LPIN3:Mg2+ = complex of PAH1(1-851), Mg2+
PMID: 17158099, 18694939
Follows, from another pathway: 1-acyl LPA is acylated to PA by AGPAT (LPAAT); PC is hydrolyzed to PA and choline by PLD1/2
Next: step 4
Leads on, in another pathway, to: CDP-Cho and DAG are converted to PC by CEPT1 at the ER membrane

(4) CDP-ETA and DAG are converted to PE by CEPT1/EPT1
Inputs: DAG [endoplasmic reticulum membrane] + CDP-ETA [cytosol]
Outputs: PE [endoplasmic reticulum membrane] + CMP [cytosol]
Catalysed by: CEPT1/EPT1 [endoplasmic reticulum membrane], ethanolaminephosphotransferase activity (EC 2.7.8.1)
Where:
  PE = phosphatidylethanolamine zwitterion
  CMP = cytidine 5'-monophosphate(2-)
  CEPT1/EPT1 = any of CEPT1:Mg2+/Mn2+, EPT1:Mg2+/Mn2+
  CEPT1:Mg2+/Mn2+ = complex of Homologues of CEPT1, Mg2+/Mn2+
  Homologues of CEPT1 = any of CPT1(1-416), EPT1(1-416)
  Mg2+/Mn2+ = any of Mg2+, Mn2+
  EPT1:Mg2+/Mn2+ = complex of Homologues of EPT1, Mg2+/Mn2+
  Homologues of EPT1 = any of CPT1(2-397), EPT1(2-397)
PMID: 17132865, 10191259, 12221122, 12216837, 10893425
Leads on, in another pathway, to: PE is hydrolyzed to 2-acyl LPE by PLA2[4]; PE is hydrolyzed to 2-acyl LPE by PLA2G4C; PE is hydrolyzed to 1-acyl LPE by PLA2[2]; PE is methylated to PC by PEMT

Participating genes (6): CKI1, CPT1, ECT1, EKI1, EPT1, PAH1

Pathway: Synthesis of PE
Reactome R-SCE-1483213; GO: phosphatidylethanolamine biosynthetic process (GO:0006646)

Parent pathway: Glycerophospholipid biosynthesis

PMID: 1898727, 2332429, 12221122